Pantothenate and CoA biosynthesis in unclassified Clostridiales 4 (metagenomic species pangenome msp_0556)
Subsystem of Gut microbiome atlas model msp_0556, a genome-scale metabolic model of unclassified Clostridiales 4 (metagenomic species pangenome msp_0556). It holds 11 reactions.
The model file names no subsystems; reactions are grouped by the subsystem or pathway that their identifiers have in BiGG, VMH, KEGG or MetaCyc, so a group may be only a fragment of its pathway.

reaction | equation | compartment | EC | gene rule | PMID
rxn00003: 2-Acetolactate pyruvate-lyase (carboxylating) | 2 Pyruvate + H+ -> CO2 + ALCTT | cytosol | 2.2.1.6, 4.1.3.18 | - | -
rxn02186: 2,3-Dihydroxy-3-methylbutanoate:NADP+ oxidoreductase (isomerizing) | NADPH + H+ + ALCTT -> NADP + 2,3-Dihydroxy-isovalerate | cytosol | 1.1.1.86 | - | -
rxn00898: 2,3-Dihydroxy-3-methylbutanoate hydro-lyase | 2,3-Dihydroxy-isovalerate -> H2O + 3-Methyl-2-oxobutanoate | cytosol | 4.2.1.9 | - | -
rxn01790: (R)-Pantoate:NADP+ 2-oxidoreductase | NADPH + H+ + 2-Dehydropantoate -> NADP + Pantoate | cytosol | 1.1.1.169 | - | -
rxn02128: ATP:pantothenate 4'-phosphotransferase | ATP + Pantetheine -> ADP + Phosphopantetheine | cytosol | 2.7.1.33, 2.7.1.34 | - | -
rxn02175: ATP:pantetheine-4'-phosphate adenylyltransferase | ATP + Phosphopantetheine <-> PPi + Dephospho-CoA | cytosol | 2.7.7.3 | - | -
rxn00100: ATP:dephospho-CoA 3'-phosphotransferase | ATP + Dephospho-CoA -> ADP + CoA | cytosol | 2.7.1.24 | - | -
rxn03047: ATP:pantothenate 4'-phosphotransferase | ATP + N-Pantothenoylcysteine <-> ADP + (R)-4'-Phosphopantothenoyl-L-cysteine | cytosol | 2.7.1.33 | - | -
rxn02341: N-[(R)-4'-Phosphopantothenoyl]-L-cysteine carboxy-lyase | H+ + (R)-4'-Phosphopantothenoyl-L-cysteine -> CO2 + Phosphopantetheine | cytosol | 4.1.1.36 | - | -
rxn06023: CoA:apo-[acyl-carrier-protein] pantetheinephosphotransferase | CoA + apo-ACP -> Adenosine 3-5-bisphosphate + ACP | cytosol | 2.7.8.7 | - | -
rxn12510: ATP:pantothenate 4'-phosphotransferase | ATP + PAN -> ADP + 4-phosphopantothenate | cytosol | 2.7.1.33 | - | -